CDP-diacylglycerol biosynthesis in Rhizobium skierniewicense

Class: Phospholipid metabolism. Proteins placed by automatic annotation (unreviewed entries).

Sub-pathway: CDP-diacylglycerol from sn-glycerol 3-phosphate
Step 3 of 3: phosphatidate cytidylyltransferase (EC 2.7.7.41). Genes: GGQ73_003754 (A0A7W6C8P9)
  a 1,2-diacyl-sn-glycero-3-phosphate + CTP + H(+) = a CDP-1,2-diacyl-sn-glycerol + diphosphate [RHEA:16229]
